CDP-diacylglycerol biosynthesis in Streptomyces jeddahensis

Class: Phospholipid metabolism. Proteins placed by automatic annotation (unreviewed entries).

Sub-pathway: CDP-diacylglycerol from sn-glycerol 3-phosphate
Step 3 of 3: phosphatidate cytidylyltransferase (EC 2.7.7.41). Genes: cdsA_1 (STSP_18500, A0A177HV56)
  a 1,2-diacyl-sn-glycero-3-phosphate + CTP + H(+) = a CDP-1,2-diacyl-sn-glycerol + diphosphate [RHEA:16229]
